A KEGG organism pathway
Organism: Marmota marmota marmota (Alpine marmot) (Eukaryotes > Animals > Mammals > Rodents)
Derived from the reference map by orthology, which does not show that the pathway is active here.

## Interactions and regulation (reference wiring, genes placed by orthology)
* Tlr1 binds 107141269 [TLR2].
* 107141269 [TLR2] activates Rac1 and the complex of Myd88 + Tollip + Tirap.
* Rac1 activates Pik3cb group (Pik3cb, Pik3ca, Pik3cd, Pik3r1, Pik3r3, Pik3r2).
* Pik3cb group indirectly activates Akt3/Akt1/Akt2.
* Akt3/Akt1/Akt2 indirectly activates Nfkb1/Rela.
* Nfkb1/Rela induces expression of Tnf, Il1b, Il6, Il12a/Il12b, Cxcl8/125611315 [IL8], Ccl5, 107150715 [CCL3] and 107150716 [CCL4].
* Ly96 binds Tlr4.
* Tlr4 activates Myd88 and Ticam2.
* Myd88 activates the complex of Irak1 + Irak4 and Fadd.
* Fadd activates Casp8.
* The complex of Irak1 + Irak4 activates Traf6.
* Traf6 activates Map3k7 and Irf5.
* Map3k7 activates Ikbkb, Map2k6/107157178 [MAP2K3] and Map2k4/Map2k7 by phosphorylation.
* Ikbkb phosphorylates Nfkbia.
* Nfkbia inhibits Nfkb1/Rela.
* Map2k4/Map2k7 phosphorylates Mapk8 group (Mapk8, Mapk10, Mapk9, 107144171 [JNK]).
* Mapk8 group phosphorylates Fos/Jun.
* Fos/Jun induces expression of Tnf, Il1b, Il6, Il12a/Il12b, Cxcl8/125611315 [IL8], Ccl5, 107150715 [CCL3] and 107150716 [CCL4].
* Map2k6/107157178 [MAP2K3] phosphorylates Mapk14 group (Mapk14, Mapk13, 107134469 [P38], 107134485 [P38], 107160230 [P38]).
* Mapk14 group activates Fos/Jun.
* Irf5 induces expression of Tnf, Il1b, Il6, Il12a/Il12b, Cxcl8/125611315 [IL8], Ccl5, 107150715 [CCL3], 107134700 [IFNA] group (107134700 [IFNA], 107135123 [IFNA], 107147930 [IFNA], 107156481 [IFNA], 107156482 [IFNA], 107156485 [IFNA], 107156486 [IFNA], 107156487 [IFNA], 107156488 [IFNA]) and Ifnb1/107156465 [IFNB].
* Irf5 is linked to 107150716 [CCL4] (relation type not given).
* Tlr6 binds 107141269 [TLR2].
* Cd14 activates Tlr4.
* The complex of Myd88 + Tirap activates Traf6.
* Tab1 binds Tab2 and Map3k7.
* The complex of Ikbkb + Chuk + Ikbkg activates Nfkb1.
* Tlr5 activates Myd88.
* The complex of Traf6 + Ripk1 activates Map3k7.
* Ripk1 inhibits Traf6.
* Map3k8 inhibits Nfkb1.
* Map3k8 phosphorylates Map2k1/Map2k2.
* Map2k1/Map2k2 phosphorylates Mapk3/Mapk1.
* Mapk3/Mapk1 activates Fos/Jun.
* Tlr7/Tlr8 binds Myd88.
* Myd88 activates Irak1.
* Traf3 activates the complex of Tbk1 + Ikbke.
* The complex of Tbk1 + Ikbke activates Irf7 and Irf3 by phosphorylation.
* Irf7 induces expression of 107134700 [IFNA] group and Ifnb1/107156465 [IFNB].
* Irf3 induces expression of Cd40, Cd80, Cd86, Ifnb1/107156465 [IFNB], Cxcl10, Cxcl11 and Cxcl9.
* Irak4 binds Traf6.
* Irak4 activates Irak1 by phosphorylation.
* Irak1 activates Irf7 by phosphorylation.
* Traf6 activates Irf7 by phosphorylation.
* Spp1 activates Irf7.
* Chuk phosphorylates Irf7.
* 107134700 [IFNA] group activates Ifnar1/Ifnar2.
* Ifnar1/Ifnar2 activates Jak1 and Tyk2.
* Tyk2 activates the complex of Irf9 + Stat2 + Stat1.
* The complex of Irf9 + Stat2 + Stat1 induces expression of Cxcl10 and Cxcl11.
* Jak1 activates the complex of Irf9 + Stat2 + Stat1.
* Ifnb1/107156465 [IFNB] activates Ifnar1/Ifnar2.
* Stat1 induces expression of Cxcl9.

## Genes
* Pik3cb (107143149): phosphatidylinositol 4,5-bisphosphate 3-kinase catalytic subunit beta isoform isoform X1 [K00922; EC 2.7.1.153]
* Pik3ca (107149519): phosphatidylinositol 4,5-bisphosphate 3-kinase catalytic subunit alpha isoform [K00922; EC 2.7.1.153]
* Pik3cd (107155522): phosphatidylinositol 4,5-bisphosphate 3-kinase catalytic subunit delta isoform isoform X1 [K00922; EC 2.7.1.153]
* Ctsk (107156833): cathepsin K isoform X1 [K01371; EC 3.4.22.38]
* Fadd (107157044): FAS-associated death domain protein [K02373]
* Nfkb1 (107141352): nuclear factor NF-kappa-B p105 subunit isoform X1 [K02580]
* Pik3r1 (107139438): phosphatidylinositol 3-kinase regulatory subunit alpha isoform X2 [K02649]
* Pik3r3 (107141811): phosphatidylinositol 3-kinase regulatory subunit gamma [K02649]
* Pik3r2 (107145061): phosphatidylinositol 3-kinase regulatory subunit beta [K02649]
* Ripk1 (107149201): receptor-interacting serine/threonine-protein kinase 1 isoform X1 [K02861; EC 2.7.11.1]
* Tnf (107143715): tumor necrosis factor [K03156]
* Cd40 (107136751): tumor necrosis factor receptor superfamily member 5 [K03160]
* Traf3 (107150805): TNF receptor-associated factor 3 isoform X1 [K03174]
* Traf6 (107135761): TNF receptor-associated factor 6 [K03175; EC 2.3.2.27]
* Map2k1 (107138000): dual specificity mitogen-activated protein kinase kinase 1 isoform X1 [K04368; EC 2.7.12.2]
* Map2k2 (107157283): dual specificity mitogen-activated protein kinase kinase 2 [K04369; EC 2.7.12.2]
* Mapk3 (107146562): mitogen-activated protein kinase 3 [K04371; EC 2.7.11.24]
* Mapk1 (107154676): mitogen-activated protein kinase 1 [K04371; EC 2.7.11.24]
* Fos (107149351): protein c-Fos [K04379]
* Cd14 (107141725): monocyte differentiation antigen CD14 [K04391]
* Rac1 (107155970): ras-related C3 botulinum toxin substrate 1 isoform X2 [K04392]
* Casp8 (107138607): caspase-8 isoform X1 [K04398; EC 3.4.22.61]
* Tab1 (107155868): TGF-beta-activated kinase 1 and MAP3K7-binding protein 1 isoform X1 [K04403]
* Tab2 (107156048): TGF-beta-activated kinase 1 and MAP3K7-binding protein 2 isoform X1 [K04404]
* Map3k8 (107140424): mitogen-activated protein kinase kinase kinase 8 isoform X1 [K04415; EC 2.7.11.25]
* Map3k7 (107153854): mitogen-activated protein kinase kinase kinase 7 isoform X1 [K04427; EC 2.7.11.25]
* Map2k4 (107158053): dual specificity mitogen-activated protein kinase kinase 4 [K04430; EC 2.7.12.2]
* Map2k7 (107157355): dual specificity mitogen-activated protein kinase kinase 7 isoform X1 [K04431; EC 2.7.12.2]
* 107157178: dual specificity mitogen-activated protein kinase kinase 3 isoform X1 [K04432; EC 2.7.12.2]
* Map2k6 (107157181): dual specificity mitogen-activated protein kinase kinase 6 isoform X2 [K04433; EC 2.7.12.2]
* 107144171: LOW QUALITY PROTEIN: mitogen-activated protein kinase 8-like [K04440; EC 2.7.11.24]
* Mapk8 (107153372): mitogen-activated protein kinase 8 isoform X1 [K04440; EC 2.7.11.24]
* Mapk10 (107153644): mitogen-activated protein kinase 10 isoform X1 [K04440; EC 2.7.11.24]
* Mapk9 (107159793): mitogen-activated protein kinase 9 isoform X1 [K04440; EC 2.7.11.24]
* 107134469: mitogen-activated protein kinase 12 isoform X1 [K04441; EC 2.7.11.24]
* 107134485: mitogen-activated protein kinase 11 [K04441; EC 2.7.11.24]
* Mapk14 (107143838): mitogen-activated protein kinase 14 isoform X1 [K04441; EC 2.7.11.24]
* Mapk13 (107143841): mitogen-activated protein kinase 13 isoform X3 [K04441; EC 2.7.11.24]
* 107160230: mitogen-activated protein kinase 12-like isoform X1 [K04441; EC 2.7.11.24]
* Jun (107141712): transcription factor Jun [K04448]
* Akt3 (107140468): RAC-gamma serine/threonine-protein kinase isoform X2 [K04456; EC 2.7.11.1]
* Akt1 (107151082): RAC-alpha serine/threonine-protein kinase isoform X1 [K04456; EC 2.7.11.1]
* Akt2 (107151462): RAC-beta serine/threonine-protein kinase isoform X1 [K04456; EC 2.7.11.1]
* Chuk (107149793): inhibitor of nuclear factor kappa-B kinase subunit alpha isoform X1 [K04467; EC 2.7.11.10]
* Il1b (107154164): interleukin-1 beta [K04519]
* Irf9 (107147728): interferon regulatory factor 9 [K04693]
* Myd88 (107145496): myeloid differentiation primary response protein MyD88 [K04729]
* Irak1 (107160297): interleukin-1 receptor-associated kinase 1 isoform X1 [K04730; EC 2.7.11.1]
* Irak4 (107148556): interleukin-1 receptor-associated kinase 4 isoform X1 [K04733; EC 2.7.11.1]
* Nfkbia (107143750): NF-kappa-B inhibitor alpha [K04734]
* Rela (107156942): transcription factor p65 [K04735]
* Ifnar1 (107136440): interferon alpha/beta receptor 1 isoform X1 [K05130]
* Ifnar2 (107136438): interferon alpha/beta receptor 2 isoform X1 [K05131]
* Tlr1 (107139180): toll-like receptor 1 [K05398]
* 107138143: lipopolysaccharide-binding protein-like [K05399]
* 107138161: lipopolysaccharide-binding protein [K05399]
* Ly96 (107142453): lymphocyte antigen 96 isoform X1 [K05400]
* Tlr3 (107142654): toll-like receptor 3 [K05401]
* Tollip (107157077): toll-interacting protein [K05402]
* Tirap (107153503): toll/interleukin-1 receptor domain-containing adapter protein isoform X1 [K05403]
* Tlr7 (107144227): toll-like receptor 7 [K05404]
* Il6 (107146026): interleukin-6 [K05405]
* Il12a (107143551): interleukin-12 subunit alpha [K05406]
* 107150715: C-C motif chemokine 3-like [K05408]
* Ticam2 (107144766): TRIF-related adaptor molecule [K05409]
* Tbk1 (107140093): serine/threonine-protein kinase TBK1 [K05410; EC 2.7.11.10]
* Irf3 (107151239): interferon regulatory factor 3 isoform X1 [K05411]
* Cd80 (107136290): T-lymphocyte activation antigen CD80 [K05412]
* Cd86 (107143249): T-lymphocyte activation antigen CD86 isoform X1 [K05413]
* 107134700: interferon alpha-5-like [K05414]
* 107135123: interferon alpha-13-like [K05414]
* 107147930: interferon alpha-5-like [K05414]
* 107156481: interferon alpha-5-like [K05414]
* 107156482: interferon alpha-5-like [K05414]
* 107156485: interferon alpha-5-like [K05414]
* 107156486: interferon alpha-5-like [K05414]
* 107156487: interferon alpha-5-like [K05414]
* 107156488: interferon alpha-5-like [K05414]
* 107156465: interferon beta-like [K05415]
* Ifnb1 (107156489): interferon beta [K05415]
* Cxcl9 (107153715): C-X-C motif chemokine 9 [K05416]
* Il12b (107148164): interleukin-12 subunit beta [K05425]
* Spp1 (107153603): secreted phosphoprotein 1 [K06250]
* Ikbkb (107159633): inhibitor of nuclear factor kappa-B kinase subunit beta isoform X1 [K07209; EC 2.7.11.10]
* Ikbkg (107160284): NF-kappa-B essential modulator isoform X3 [K07210]
* Ikbke (107140610): inhibitor of nuclear factor kappa-B kinase subunit epsilon [K07211; EC 2.7.11.10]
* Irf5 (107149065): interferon regulatory factor 5 [K09446]
* Irf7 (107157099): interferon regulatory factor 7 [K09447]
* Cxcl8 (107158812): interleukin-8 [K10030]
* 125611315: C-X-C motif chemokine 15-like [K10030]
* 107141269: toll-like receptor 2 [K10159]
* Tlr4 (107152144): toll-like receptor 4 isoform X1 [K10160]
* Tlr5 (107140519): toll-like receptor 5 [K10168]
* Tlr6 (107139181): toll-like receptor 6 isoform X1 [K10169]
* Tlr8 (107144229): toll-like receptor 8 [K10170]
* Jak1 (107141689): tyrosine-protein kinase JAK1 isoform X1 [K11217; EC 2.7.10.2]
* Tyk2 (107145176): non-receptor tyrosine-protein kinase TYK2 isoform X1 [K11219; EC 2.7.10.2]
* Stat1 (107138551): signal transducer and activator of transcription 1-alpha/beta isoform X1 [K11220]
* Stat2 (107140168): signal transducer and activator of transcription 2 isoform X1 [K11221]
* Ccl5 (107150338): C-C motif chemokine 5 [K12499]
* Cxcl10 (107153714): C-X-C motif chemokine 10 [K12671]
* Cxcl11 (107153659): C-X-C motif chemokine 11 [K12672]
* 107150716: C-C motif chemokine 4 [K12964]

Name of this pathway: Toll-like receptor signaling pathway - Marmota marmota marmota (Alpine marmot)
KEGG pathway mmma04620
Class: Organismal Systems > Immune system

Specific families of pattern recognition receptors are responsible for detecting microbial pathogens and generating innate immune responses. Toll-like receptors (TLRs) are membrane-bound receptors identified as homologs of Toll in Drosophila. Mammalian TLRs are expressed on innate immune cells, such as macrophages and dendritic cells, and respond to the membrane components of Gram-positive or Gram-negative bacteria. Pathogen recognition by TLRs provokes rapid activation of innate immunity by inducing production of proinflammatory cytokines and upregulation of costimulatory molecules. TLR signaling pathways are separated into two groups: a MyD88-dependent pathway that leads to the production of proinflammatory cytokines with quick activation of NF-{kappa}B and MAPK, and a MyD88-independent pathway associated with the induction of IFN-beta and IFN-inducible genes, and maturation of dendritic cells with slow activation of NF-{kappa}B and MAPK.
